A KEGG organism pathway
Organism: Hoylesella enoeca (Prokaryotes > Bacteria > Bacteroidota > Hoylesella)
Genes are placed on KEGG's reference pathway by orthology. The organism may not use every step.

Genes
* AS203_04935: single-stranded-DNA-specific exonuclease RecJ [K07462; EC 3.1.-.-]
* AS203_04890: single-stranded DNA-binding protein [K03111]
* AS203_07945: DNA recombination protein RecF [K03629]
* AS203_00100: DNA repair protein RecO [K03584]
* AS203_02945: recombination protein RecR [K06187]
* AS203_09675: DNA recombination/repair protein RecA [K03553]
* AS203_11830: DNA polymerase I [K02335; EC 2.7.7.7]
* AS203_02095: Holliday junction ATP-dependent DNA helicase RuvA [K03550]
* AS203_12005: ATP-dependent DNA helicase RuvB [K03551; EC 5.6.2.4]
* AS203_06740: Holliday junction resolvase [K01159; EC 3.1.21.10]
* AS203_10405: ATP-dependent DNA helicase RecG [K03655; EC 5.6.2.4]
* AS203_01460: DNA polymerase III subunit alpha [K02337; EC 2.7.7.7]
* AS203_05660: DNA polymerase III subunit beta [K02338; EC 2.7.7.7]
* AS203_04465: DNA polymerase III subunit gamma/tau [K02343; EC 2.7.7.7]
* AS203_07650: DNA polymerase III subunit delta [K02340; EC 2.7.7.7]
* AS203_01675: DNA polymerase III subunit delta [K02341; EC 2.7.7.7]
* AS203_07930: DNA polymerase III subunit epsilon [K02342; EC 2.7.7.7]
* AS203_05655: DNA polymerase III subunit epsilon [K02342; EC 2.7.7.7]
* AS203_10625: primosomal protein N' [K04066; EC 5.6.2.4]

This pathway is Homologous recombination - Hoylesella enoeca.
KEGG pathway peo03440
Class: Genetic Information Processing > Replication and repair
